Organism: Ornithinimicrobium ciconiae. Proteins placed by automatic annotation (unreviewed entries).

Sub-pathway: L-tryptophan from chorismate
Step 2 of 5: anthranilate phosphoribosyltransferase (EC 2.4.2.18). Genes: trpD (FNH13_08620, A0A516GA50)
  N-(5-phospho-beta-D-ribosyl)anthranilate + diphosphate = 5-phospho-alpha-D-ribose 1-diphosphate + anthranilate [RHEA:11768]
Step 4 of 5: indole-3-glycerol-phosphate synthase (EC 4.1.1.48). Genes: trpC (FNH13_11515, A0A516GBH8)
  1-(2-carboxyphenylamino)-1-deoxy-D-ribulose 5-phosphate + H(+) = (1S,2R)-1-C-(indol-3-yl)glycerol 3-phosphate + CO2 + H2O [RHEA:23476]
Step 5 of 5: tryptophan synthase (EC 4.2.1.20). Genes: trpA (FNH13_11505, A0A516GBG5), trpB (FNH13_11510, A0A516GBI0)
  (1S,2R)-1-C-(indol-3-yl)glycerol 3-phosphate + L-serine = D-glyceraldehyde 3-phosphate + L-tryptophan + H2O [RHEA:10532]

Pathway: L-tryptophan biosynthesis (amino-acid biosynthesis) in Ornithinimicrobium ciconiae.
